PpGpp biosynthesis in Halopseudomonas pachastrellae

Class: Purine metabolism. Proteins placed by automatic annotation (unreviewed entries).

Sub-pathway: ppGpp from GDP
Step 1 of 1: guanosine-3',5'-bis(diphosphate) 3'-diphosphatase (EC 3.1.7.2). Genes: BXT89_01395 (A0A1S8DKW0)
  guanosine 3',5'-bis(diphosphate) + H2O = GDP + diphosphate + H(+) [RHEA:14253]
